Na+-translocating NADH dehydrogenase in Costertonia aggregata KCCM 42265

Genome GCF_013402795.1 (Bacteroidota); 6 of 7 orthologous groups present.

- NqrA, Na+-transporting NADH:ubiquinone oxidoreductase, subunit NqrA (COG1726; EC 7.2.1.1): HYG79_RS02925 (WP_179240675.1, 450 aa)
- NqrB, Na+-transporting NADH:ubiquinone oxidoreductase, subunit NqrB (COG1805; EC 7.2.1.1): HYG79_RS02920 (WP_179240674.1, 425 aa)
- NqrC, Na+-transporting NADH:ubiquinone oxidoreductase, subunit NqrC (COG2869; EC 7.2.1.1): HYG79_RS02915 (WP_179240673.1, 249 aa)
- NqrD, Na+-transporting NADH:ubiquinone oxidoreductase, subunit NqrD (COG1347; EC 7.2.1.1): HYG79_RS02910 (WP_179240672.1, 215 aa)
- NqrE, Na+-transporting NADH:ubiquinone oxidoreductase, subunit NqrE (COG2209; EC 7.2.1.1): HYG79_RS02905 (WP_179240671.1, 247 aa)
- NqrF, Na+-transporting NADH:ubiquinone oxidoreductase, subunit NqrF (COG2871; EC 7.2.1.1): HYG79_RS02900 (WP_179240670.1, 435 aa)
Not found in this genome: NqrM (COG2991)
